D-alanine biosynthesis in Cloacibacterium normanense

Class: Amino-acid biosynthesis. Proteins placed by automatic annotation (unreviewed entries).

Sub-pathway: D-alanine from L-alanine
Step 1 of 1: alanine racemase (EC 5.1.1.1). Genes: alr (BHF72_0432, A0A1E5UCH2)
  L-alanine = D-alanine [RHEA:20249]
